Organism: Thermoflavimicrobium dichotomicum. Proteins placed by automatic annotation (unreviewed entries).

Sub-pathway: isocitrate from oxaloacetate
Step 1 of 2: citrate synthase (unknown stereospecificity) (EC 2.3.3.16); citrate (Si)-synthase (EC 2.3.3.1). Genes: SAMN05421852_102131 (A0A1I3LC32), SAMN05421852_103136 (A0A1I3MN51)
  oxaloacetate + acetyl-CoA + H2O = citrate + CoA + H(+) [RHEA:16845]
Step 2 of 2: aconitate hydratase (EC 4.2.1.3). Genes: SAMN05421852_110110 (A0A1I3RLS4)
  citrate = D-threo-isocitrate [RHEA:10336]

Sub-pathway: succinate from succinyl-CoA (ligase route)
Step 1 of 1: succinate--CoA ligase (ADP-forming) (EC 6.2.1.5); succinate--CoA ligase (GDP-forming) (EC 6.2.1.4). Genes: sucD (SAMN05421852_10635, A0A1I3PMI9), sucC (SAMN05421852_10634, A0A1I3PNU6)
  succinate + ATP + CoA = succinyl-CoA + ADP + phosphate [RHEA:17661]
  GTP + succinate + CoA = succinyl-CoA + GDP + phosphate [RHEA:22120]

Pathway: tricarboxylic acid cycle (carbohydrate metabolism) in Thermoflavimicrobium dichotomicum.
